Mannose type O-glycan biosynthesis - Mycolicibacterium flavescens
KEGG pathway mflv00515
Organism: Mycolicibacterium flavescens (Prokaryotes > Bacteria > Actinomycetota > Mycolicibacterium)
Genes are placed on KEGG's reference pathway by orthology. The organism may not use every step.
Class: Metabolism > Glycan biosynthesis and metabolism

## Reactions
Dolichyl phosphate D-mannose + [Protein]-L-serine => (Man)1 (Ser/Thr)1. Dolichyl phosphate D-mannose + [Protein]-L-serine <=> Dolichyl phosphate + G13027 (R07620, EC 2.4.1.109). Catalysed by dolichyl-phosphate-mannose-protein mannosyltransferase: NCTC10271_00946.
